Organism: Acetonema longum DSM 6540. Proteins placed by automatic annotation (unreviewed entries).

Sub-pathway: formate from pyruvate
Step 1 of 1: formate C-acetyltransferase (EC 2.3.1.54). Genes: ALO_13474 (F7NKS6)
  formate + acetyl-CoA = pyruvate + CoA [RHEA:11844]

Pathway: pyruvate fermentation (fermentation) in Acetonema longum DSM 6540.
